L-cysteine biosynthesis in Ornithorhynchus anatinus

Class: Amino-acid biosynthesis. Proteins placed by automatic annotation (unreviewed entries).

Sub-pathway: L-cysteine from L-homocysteine and L-serine
Step 1 of 2: cystathionine beta-synthase (EC 4.2.1.22). Genes: CBS (F6R4A4)
  L-homocysteine + L-serine = L,L-cystathionine + H2O [RHEA:10112]
Step 2 of 2: cystathionine gamma-lyase (EC 4.4.1.1); homocysteine desulfhydrase (EC 4.4.1.2). Genes: CTH (F6W6K6)
  L,L-cystathionine + H2O = 2-oxobutanoate + L-cysteine + NH4(+) [RHEA:14005]
  L-homoserine = 2-oxobutanoate + NH4(+) [RHEA:24923]
  L-homocysteine + H2O = 2-oxobutanoate + hydrogen sulfide + NH4(+) + H(+) [RHEA:14501]
  L-cysteine + H2O = hydrogen sulfide + pyruvate + NH4(+) + H(+) [RHEA:24931]
  L-selenocystathionine + H2O = L-selenocysteine + 2-oxobutanoate + NH4(+) [RHEA:31151]
